CDP-diacylglycerol biosynthesis in Todus mexicanus

Class: Phospholipid metabolism. Proteins placed by automatic annotation (unreviewed entries).

Other members. Genes: Cds2 (TODMEX_R07864, A0A851D9C3), Tamm41 (TODMEX_R00321, A0A851DDH3)
